phylloquinol biosynthesis

Organism: Synechococcus sp. PCC 11901
Source: CyanoCyc_PCC11901 (gene list; steps from MetaCyc) (computationally predicted pathway/genome database)

Reactions in order:
1. 1,4-dihydroxy-2-naphthoate + an oxidized electron carrier => 2-carboxy-1,4-naphthoquinone + a reduced two electron carrier (RXN-17066)
2. 2-carboxy-1,4-naphthoquinone + phytyl diphosphate + H+ => demethylphylloquinone + diphosphate + CO2 (EC 2.5.1.130; RXN-7568)
3. demethylphylloquinone + NADPH + H+ => demethylphylloquinol + NADP+ (EC 1.6.5.12; RXN-17007)
4. S-adenosyl-L-methionine + demethylphylloquinol => phylloquinol + S-adenosyl-L-homocysteine + H+ (EC 2.1.1.329; RXN-7569)

Genes (2): FEK30_RS14230, FEK30_RS08860

Identifier: PWY-5027
Synonyms: vitamin K1 biosynthesis; phylloquinone biosynthesis
Pathway class: Phylloquinol Biosynthesis; Vitamin Biosynthesis
Part of: superpathway of phylloquinol biosynthesis
Linked pathways: 1,4-dihydroxy-2-naphthoate -> 1,4-dihydroxy-2-naphthoate biosynthesis II (plants); chorismate -> chorismate biosynthesis I
Expected taxonomic range: Cyanobacteriota; Viridiplantae
References: PMID 805522, 7022156, 26023160, 10722690, 11470786, 11772039, 15681848, 8626063, 11157962, 15686525, 19321747

Summary (from the reference record of this pathway):
General Background

The naphtoquinones phylloquinone and phylloquinol are both designated as vitamin K1. The former acts as electron transfer cofactor (known as A1) of photosystem I (PS I) in higher plants and cyanobacteria. It is very similar to a menaquinone (vitamin K2), a naphthoquinone which is common in non-photosynthetic microbes, in which it serves in anaerobic electron transport systems [PMID 8626063]. The only difference between phyloquinone and menaquinone is in the polyprenyl tail. Menaquinones contain 1-14 isoprene units, while phyloquinone contains a phytyl side chain of 4 units [PMID 15686525].

Phylloquinone was given the name vitamin K by Dam in 1935 [Dam35] and was first isolated in 1939 from alfalfa [PMID 805522].

It has been found that phylloquinone is not absolutely required for efficient electron transfer in PS I [PMID 10722690]. In Synechocystis sp. PCC 6803 benzoquinones such as plastoquinone-9, which usually act as secondary electron acceptors in PS II [PMID 11470786, 15681848], can efficiently replace phylloquinone in the A1-site of PS I as a one-electron cofactor. However, as shown in an Arabidopsis mutant the deficiency of phylloquinone causes distortions in the thylakoid structure of chloroplasts, may abolish PS I, and affects the functionality of PS II [PMID 15686525].

The biosynthesis of phylloquinone was studied in detail in the cyanobacterium Synechocystis sp. PCC 6803 and the genes encoding enzymes of this pathway were identified by comparison with genes encoding enzymes of the menaquinone biosynthetic pathway in Escherichia coli (see superpathway of menaquinol-8 biosynthesis I) [PMID 8626063]. With the isolation and functional confirmation of the homolog genes in Synechocystis encoding for phytyl transferase, 1,4-dihydroxy-2-naphthoate synthase [PMID 10722690], 2-phytyl-1,4-naphthoquinone methyltransferase [PMID 11772039], SHCHC synthase and o-succinylbenzoic acid-CoA synthase [Johnson03] most of the enzymatic steps of the phylloquinone bisoynthesis have been determined and proven to be highly identical with those in the menaquinone biosynthesis.

About This Pathway

The enzymatic steps involved in the biosynthesis of phylloquinone in cyanobacteria and plants are similar to the biosynthetic route leading to the microbial complement menaquinone.

The discernible step between phylloquinone and menaquinone biosynthesi is the prenylation step. EC 2.5.1.bi, 1,4-dioxo-2-naphthoate phytyltransferase catalyzes the attachment of a C-20 phytyl side chain leading to demethylphylloquinone [PMID 15686525], whereas microbial DHNA prenyltransferases attache a multiprenyl side chain, forming demethylmenaquinones.

It has been demonstrated that the final step of the pathway, a transmethylation reaction to form phylloquinol, depends on the oxidation state of the penultimate substrate. Only this reduced (quinol) substrate is able to accept the electrons from the electrophilic S-adenosyl-L-methionine for the transmethylation. This led to the discovery that one more reaction was inserted in between demethylphylloquinone and the final product phylloquinol. This reaction is catalyzed by type II NAD(P)H dehydrogenases in both Arabidopsis thaliana and the cyanobacterium Synechocystis sp. PCC 6803 encoded by NDC1 and ndbB, respectively (now classified as EC 1.6.5.e, demethylphylloquinone reductase). Mutants lacking this enzyme accumulate demethylphylloquinone [PMID 26023160].

This indicates that the pathway intermediates prior to this step are in the quinone form, since they require reduction by EC 1.6.5.e, demethylphylloquinone reductase. Thus 1,4-dihydroxy-2-naphthoate, or an earlier intermediate, must be oxidized to a qunone form such as 1,4-diketo-2-naphthoate by an unknown process prior to the phytyl chain attachment.

In general, the intermediates of the phylloquinol biosynthesis including in-feeding pathways such as 1,4-dihydroxy-2-naphthoate biosynthesis are depicted in their dihydroxy conformation, for example see 1,4-dihydroxy-2-naphthoate and 1,4-dihydroxy-2-naphthoyl-CoA, although the latter has been shown to be used in vitro in its diketo form [PMID 19321747]. However, the study on the dehydrogenases of Arabidopsis and Synechocystis provide evidence that demethylphylloquinone and probably any other preceding intermediates occur in their diketo instead of the dihydroxy form [Basset15].
